7-cyano-7-deazaguanine biosynthesis in Maribacter caenipelagi

Class: Purine metabolism. Proteins placed by automatic annotation (unreviewed entries).

Member: 6-carboxytetrahydropterin synthase (EC 4.1.2.50). Genes: DFQ03_3320 (A0A4R7CX60), DFQ03_2852 (A0A4R7CY98), DFQ03_2586 (A0A4R7D0N4)
  7,8-dihydroneopterin 3'-triphosphate + H2O = 6-carboxy-5,6,7,8-tetrahydropterin + triphosphate + acetaldehyde + 2 H(+) [RHEA:27966]
Member: 7-carboxy-7-deazaguanine synthase (EC 4.3.99.3). Genes: queE (DFQ03_1097, A0A4R7DBW5)
  6-carboxy-5,6,7,8-tetrahydropterin + H(+) = 7-carboxy-7-carbaguanine + NH4(+) [RHEA:27974]
